Peptidoglycan biosynthesis in Thalassovita taeanensis

Class: Cell wall biogenesis. Proteins placed by automatic annotation (unreviewed entries).

Member: D-alanine--D-alanine ligase (EC 6.3.2.4). Genes: ddl (SAMN04488092_10687, A0A1H9FGK7)
  2 D-alanine + ATP = D-alanyl-D-alanine + ADP + phosphate + H(+) [RHEA:11224]
Member: UDP-N-acetylmuramate dehydrogenase (EC 1.3.1.98). Genes: murB (SAMN04488092_10686, A0A1H9FGJ0)
  UDP-N-acetyl-alpha-D-muramate + NADP(+) = UDP-N-acetyl-3-O-(1-carboxyvinyl)-alpha-D-glucosamine + NADPH + H(+) [RHEA:12248]
Member: glutamate racemase (EC 5.1.1.3). Genes: murI (SAMN04488092_101142, A0A1H8YV97)
  L-glutamate = D-glutamate [RHEA:12813]
Member: UDP-N-acetylmuramoyl-L-alanine--D-glutamate ligase (EC 6.3.2.9). Genes: murD (SAMN04488092_105237, A0A1H9EZR1)
  UDP-N-acetyl-alpha-D-muramoyl-L-alanine + D-glutamate + ATP = UDP-N-acetyl-alpha-D-muramoyl-L-alanyl-D-glutamate + ADP + phosphate + H(+) [RHEA:16429]
Member: UDP-N-acetylglucosamine 1-carboxyvinyltransferase (EC 2.5.1.7). Genes: murA (SAMN04488092_10751, A0A1H9G673)
  phosphoenolpyruvate + UDP-N-acetyl-alpha-D-glucosamine = UDP-N-acetyl-3-O-(1-carboxyvinyl)-alpha-D-glucosamine + phosphate [RHEA:18681]
Member: UDP-N-acetylmuramate--L-alanine ligase (EC 6.3.2.8). Genes: murC (SAMN04488092_10683, A0A1H9FG47)
  UDP-N-acetyl-alpha-D-muramate + L-alanine + ATP = UDP-N-acetyl-alpha-D-muramoyl-L-alanine + ADP + phosphate + H(+) [RHEA:23372]
Member: UDP-N-acetylmuramoyl-L-alanyl-D-glutamate--2,6-diaminopimelate ligase (EC 6.3.2.13). Genes: murE (SAMN04488092_105232, A0A1H9EZF7)
  UDP-N-acetyl-alpha-D-muramoyl-L-alanyl-D-glutamate + meso-2,6-diaminopimelate + ATP = UDP-N-acetyl-alpha-D-muramoyl-L-alanyl-gamma-D-glutamyl-meso-2,6-diaminopimelate + ADP + phosphate + H(+) [RHEA:23676]
Member: peptidoglycan glycosyltransferase (EC 2.4.99.28). Genes: SAMN04488092_10140 (A0A1H8YSH6), mtgA (SAMN04488092_103189, A0A1H9CAN2), mrdB (SAMN04488092_10498, A0A1H9DC82), SAMN04488092_104301 (A0A1H9DVM8), SAMN04488092_11260 (A0A1H9IJE9)
  [GlcNAc-(1->4)-Mur2Ac(oyl-L-Ala-gamma-D-Glu-L-Lys-D-Ala-D-Ala)](n)-di-trans,octa-cis-undecaprenyl diphosphate + beta-D-GlcNAc-(1->4)-Mur2Ac(oyl-L-Ala-gamma-D-Glu-L-Lys-D-Ala-D-Ala)-di-trans,octa-cis-undecaprenyl diphosphate = [GlcNAc-(1->4)-Mur2Ac(oyl-L-Ala-gamma-D-Glu-L-Lys-D-Ala-D-Ala)](n+1)-di-trans,octa-cis-undecaprenyl diphosphate + di-trans,octa-cis-undecaprenyl diphosphate + H(+) [RHEA:23708]
Member: UDP-N-acetylmuramoyl-tripeptide--D-alanyl-D-alanine ligase (EC 6.3.2.10). Genes: murF (SAMN04488092_105233, A0A1H9EZK8)
  D-alanyl-D-alanine + UDP-N-acetyl-alpha-D-muramoyl-L-alanyl-gamma-D-glutamyl-meso-2,6-diaminopimelate + ATP = UDP-N-acetyl-alpha-D-muramoyl-L-alanyl-gamma-D-glutamyl-meso-2,6-diaminopimeloyl-D-alanyl-D-alanine + ADP + phosphate + H(+) [RHEA:28374]
Member: phospho-N-acetylmuramoyl-pentapeptide-transferase (EC 2.7.8.13). Genes: mraY (SAMN04488092_105234, A0A1H9EZL7)
  UDP-N-acetyl-alpha-D-muramoyl-L-alanyl-gamma-D-glutamyl-meso-2,6-diaminopimeloyl-D-alanyl-D-alanine + di-trans,octa-cis-undecaprenyl phosphate = di-trans,octa-cis-undecaprenyl diphospho-N-acetyl-alpha-D-muramoyl-L-alanyl-D-glutamyl-meso-2,6-diaminopimeloyl-D-alanyl-D-alanine + UMP [RHEA:28386]
Member: undecaprenyldiphospho-muramoylpentapeptide beta-N-acetylglucosaminyltransferase (EC 2.4.1.227). Genes: murG (SAMN04488092_10682, A0A1H9FG13)
  di-trans,octa-cis-undecaprenyl diphospho-N-acetyl-alpha-D-muramoyl-L-alanyl-D-glutamyl-meso-2,6-diaminopimeloyl-D-alanyl-D-alanine + UDP-N-acetyl-alpha-D-glucosamine = di-trans,octa-cis-undecaprenyl diphospho-[N-acetyl-alpha-D-glucosaminyl-(1->4)]-N-acetyl-alpha-D-muramoyl-L-alanyl-D-glutamyl-meso-2,6-diaminopimeloyl-D-alanyl-D-alanine + UDP + H(+) [RHEA:31227]
Other members. Genes: SAMN04488092_101261 (A0A1H8Z1S7), SAMN04488092_102175 (A0A1H9AKH8), SAMN04488092_102183 (A0A1H9AMH0), SAMN04488092_103241 (A0A1H9CFH4), SAMN04488092_10418 (A0A1H9D5K8), murJ (SAMN04488092_104121, A0A1H9DEQ1), SAMN04488092_104125 (A0A1H9DGI4), SAMN04488092_10852 (A0A1H9GSR1), SAMN04488092_10870 (A0A1H9GU65), SAMN04488092_10872 (A0A1H9GUJ4), SAMN04488092_108155 (A0A1H9H1G7), SAMN04488092_11570 (A0A1H9JLI7), SAMN04488092_11568 (A0A1H9JLM7)
